MapMan bin: Amino acid metabolism > biosynthesis > glutamate family > glutamate-derived amino acids > ornithine
Species: Populus trichocarpa
Database: MapMan bin assignment (PLAZA 5.0)
Identifier: 4.1.1.1.1
Parent bin: Amino acid metabolism > biosynthesis > glutamate family > glutamate-derived amino acids
Child terms with annotated genes: Amino acid metabolism > biosynthesis > glutamate family > glutamate-derived amino acids > ornithine > N-acetylglutamate synthase (2); Amino acid metabolism > biosynthesis > glutamate family > glutamate-derived amino acids > ornithine > N-acetylglutamate kinase (2); Amino acid metabolism > biosynthesis > glutamate family > glutamate-derived amino acids > ornithine > N-acetylglutamate-5-phosphate reductase (1); Amino acid metabolism > biosynthesis > glutamate family > glutamate-derived amino acids > ornithine > N2-acetylornithine aminotransferase (2); Amino acid metabolism > biosynthesis > glutamate family > glutamate-derived amino acids > ornithine > N2-acetylornithine:glutamate acetyltransferase (1); Amino acid metabolism > biosynthesis > glutamate family > glutamate-derived amino acids > ornithine > N2-acetylornithine deacetylase (2)

Amino acid metabolism > biosynthesis > glutamate family > glutamate-derived amino acids > ornithine > N-acetylglutamate synthase (2):
- LOC7465562 (probable amino-acid acetyltransferase NAGS1, chloroplastic)
- LOC7497293 (probable amino-acid acetyltransferase NAGS2, chloroplastic)

Amino acid metabolism > biosynthesis > glutamate family > glutamate-derived amino acids > ornithine > N-acetylglutamate kinase (2):
LOC18107575 LOC18100803

Amino acid metabolism > biosynthesis > glutamate family > glutamate-derived amino acids > ornithine > N-acetylglutamate-5-phosphate reductase (1):
LOC18097836

Amino acid metabolism > biosynthesis > glutamate family > glutamate-derived amino acids > ornithine > N2-acetylornithine aminotransferase (2):
LOC7461279, LOC7480435

Amino acid metabolism > biosynthesis > glutamate family > glutamate-derived amino acids > ornithine > N2-acetylornithine:glutamate acetyltransferase (1):
LOC18103861

Amino acid metabolism > biosynthesis > glutamate family > glutamate-derived amino acids > ornithine > N2-acetylornithine deacetylase (2):
LOC18094176, LOC18096964
